Organism: Ziziphus jujuba
Source: PlantRegMap
Method: promoter motif matches that lie in conserved elements or pass the FunTFBS conservation filter

Targets with a functional binding site (FunTFBS) (44):
LOC107424166, LOC107403520, LOC107406805, LOC107425122, LOC107416858, LOC107424538, LOC107404338, LOC107417800, LOC107432678, LOC107405110, LOC107404611, LOC107410538, LOC107416203, LOC107425024, LOC107432556, LOC107413938, LOC107406209, LOC107423816, LOC107429473, LOC107435808, LOC107416161, LOC107414857, LOC107422982, LOC107404508, LOC107412645,
LOC107404340, LOC107427518, LOC107424989, LOC107405659, LOC107421965, LOC107405627, LOC107416253, LOC107431083, LOC107416558, LOC107416155, LOC107429469, LOC107423813, LOC107412555, LOC107424880, LOC107423046, LOC107424545, LOC107403384, LOC107420951, LOC107428515

Targets with a motif in a conserved element (122):
LOC107403354, LOC107403470, LOC107403472, LOC107403476, LOC107403750, LOC107403997, LOC107404246, LOC107404248, LOC107404704, LOC107404875, LOC107404908, LOC107405116, LOC107405117, LOC107405404, LOC107405596, LOC107406201, LOC107406251, LOC107406389, LOC107406856, LOC107407177, LOC107407504, LOC107410309, LOC107410361, LOC107410584, LOC107410844,
LOC107411095, LOC107411154, LOC107411169, LOC107411171, LOC107411481, LOC107411809, LOC107412147, LOC107412223, LOC107412678, LOC107412718, LOC107412724, LOC107413164, LOC107413536, LOC107413644, LOC107413685, LOC107413775, LOC107413793, LOC107413813, LOC107414250, LOC107414275, LOC107415079, LOC107415091, LOC107415247, LOC107416293, LOC107416645,
LOC107417378, LOC107417512, LOC107417738, LOC107418190, LOC107418223, LOC107418893, LOC107419761, LOC107419933, LOC107419938, LOC107419955, LOC107420002, LOC107420283, LOC107420355, LOC107420582, LOC107420895, LOC107421684, LOC107422360, LOC107422373, LOC107423359, LOC107423416, LOC107423515, LOC107423860, LOC107424147, LOC107424190, LOC107424256,
LOC107424537, LOC107424539, LOC107424881, LOC107424913, LOC107425016, LOC107425089, LOC107425263, LOC107425758, LOC107425774, LOC107426033, LOC107426454, LOC107426742, LOC107426811, LOC107427154, LOC107427213, LOC107427323, LOC107427324, LOC107427331, LOC107427357, LOC107427422, LOC107427720, LOC107428581, LOC107428652, LOC107428698, LOC107428708,
LOC107429485, LOC107429521, LOC107429679, LOC107429800, LOC107429824, LOC107429839, LOC107429932, LOC107430057, LOC107430472, LOC107430726, LOC107430803, LOC107431185, LOC107431559, LOC107431713, LOC107431724, LOC107432479, LOC107433301, LOC107433732, LOC107434524, LOC107435968, TRNAK-UUU, TRNAY-GUA

Regulon: LOC107420075 targets
Product: ethylene-responsive transcription factor ERF017
